LPS lipid A biosynthesis in Roseateles saccharophilus

Class: Bacterial outer membrane biogenesis. Proteins placed by automatic annotation (unreviewed entries).

Member: UDP-N-acetylglucosamine diphosphorylase (EC 2.7.7.23); glucosamine-1-phosphate N-acetyltransferase (EC 2.3.1.157). Genes: glmU (EV671_100571, A0A4R3V9Y3)
  N-acetyl-alpha-D-glucosamine 1-phosphate + UTP + H(+) = UDP-N-acetyl-alpha-D-glucosamine + diphosphate [RHEA:13509]
  alpha-D-glucosamine 1-phosphate + acetyl-CoA = N-acetyl-alpha-D-glucosamine 1-phosphate + CoA + H(+) [RHEA:13725]
Member: UDP-3-O-(3-hydroxymyristoyl)glucosamine N-acyltransferase (EC 2.3.1.191). Genes: lpxD (EV671_102518, A0A4R3ULW2)
  a UDP-3-O-[(3R)-3-hydroxyacyl]-alpha-D-glucosamine + a (3R)-hydroxyacyl-[ACP] = a UDP-2-N,3-O-bis[(3R)-3-hydroxyacyl]-alpha-D-glucosamine + holo-[ACP] + H(+) [RHEA:53836]
Member: lipid-A-disaccharide synthase (EC 2.4.1.182). Genes: lpxB (EV671_102515, A0A4R3UMR9)
  a lipid X + a UDP-2-N,3-O-bis[(3R)-3-hydroxyacyl]-alpha-D-glucosamine = a lipid A disaccharide + UDP + H(+) [RHEA:67828]
